RNA processing > pre-mRNA splicing > spliceosome-associated non-snRNP MOS4-associated complex (MAC) > associated components > component Prp17
Ceratophyllum demersum, MapMan bin assignment (PLAZA 5.0)

Identifier: 16.2.5.2.11
Parent bin: RNA processing > pre-mRNA splicing > spliceosome-associated non-snRNP MOS4-associated complex (MAC) > associated components

Genes assigned to this bin (2):
- CDE10G0556
- CDE10G0655
